A KEGG organism pathway
Organism: Daktulosphaira vitifoliae (grape phylloxera) (Eukaryotes > Animals > Insects > other Insecta)
Genes are placed on KEGG's reference pathway by orthology. The organism may not use every step.

## Reactions
  (Glc)3 (GlcNAc)2 (Man)9 (PP-Dol)1 + Protein asparagine => Dolichyl diphosphate + (Glc)3 (GlcNAc)2 (Man)9 (Asn)1. Protein asparagine + G00008 <=> Dolichyl diphosphate + G00009 (R05976, EC 2.4.99.18). Catalysed by dolichyl-diphosphooligosaccharide---protein glycosyltransferase subunit 4: 126905918; dolichyl-diphosphooligosaccharide---protein glycosyltransferase: Stt3A (126904410), Stt3B (126908674); dolichyl-diphosphooligosaccharide---protein glycosyltransferase subunit 1 (ribophorin I): 126907733; dolichyl-diphosphooligosaccharide---protein glycosyltransferase subunit 2 (ribophorin II): OstDelta (126895601); dolichyl-diphosphooligosaccharide---protein glycosyltransferase subunit DAD1/OST2: Dad1 (126903477); dolichyl-diphosphooligosaccharide---protein glycosyltransferase subunit DDOST/WBP1: 126908618, 126908619; dolichyl-diphosphooligosaccharide---protein glycosyltransferase subunit MAGT1/TUSC3: Ostgamma (126908351); oligosaccharyltransferase complex subunit OSTC: 126905836; transmembrane protein 258: kud (126906068); dolichyl-diphosphooligosaccharide--protein glycosyltransferase subunit KCP2: 126905106.
  (GlcNAc)2 (Man)9 (Asn)1 => (GlcNAc)2 (Man)8 (Asn)1. H2O + G00011 <=> D-Mannose + G10694 (R06722, EC 3.2.1.209). Catalysed by endoplasmic reticulum Man9GlcNAc2 1,2-alpha-mannosidase: alpha-Man-Ib (126896100).
  (GlcNAc)2 (Man)8 (Asn)1 => (GlcNAc)2 (Man)5 (Asn)1. G10694 + 3 H2O <=> G00012 + 3 D-Mannose (R12479, EC 3.2.1.113). Catalysed by mannosyl-oligosaccharide alpha-1,2-mannosidase: 126893756.
  (GlcNAc)3 (Man)5 (Asn)1 => (GlcNAc)3 (Man)3 (Asn)1. G00013 + 2 H2O <=> G00014 + 2 alpha-D-Mannose (R05984, EC 3.2.1.114). Catalysed by alpha-mannosidase II: alpha-Man-IIa (126906382).
  (GlcNAc)3 (Man)3 (Asn)1 => (GlcNAc)4 (Man)3 (Asn)1. UDP-N-acetyl-D-glucosamine + G00014 <=> UDP + G00015 (R05985, EC 2.4.1.143). Catalysed by alpha-1,6-mannosyl-glycoprotein beta-1,2-N-acetylglucosaminyltransferase: Mgat2 (126907626).
  (GlcNAc)4 (Man)3 (Asn)1 => Core fucose. GDP-L-fucose + G00015 <=> GDP + Core fucose (R05988, EC 2.4.1.68). Catalysed by glycoprotein 6-alpha-L-fucosyltransferase: FucT6 (126905543).
  Core fucose => (Gal)2 (GlcNAc)4 (LFuc)1 (Man)3 (Asn)1. 2 UDP-D-galactose + Core fucose <=> 2 UDP + G00017 (R05989, EC 2.4.1.38). Catalysed by beta-1,4-galactosyltransferase 3: 126908312.
  (GlcNAc)4 (Man)3 (Xyl)1 (Asn)1 => (GlcNAc)4 (LFuc)1 (Man)3 (Xyl)1 (Asn)1. GDP-L-fucose + G00179 <=> GDP + G13056 (R09318, EC 2.4.1.214). Catalysed by glycoprotein 3-alpha-L-fucosyltransferase: 126894042, 126902451.
  (GlcNAc)3 (Man)3 (Asn)1 => (GlcNAc)3 (LFuc)1 (Man)3 (Asn)1. GDP-L-fucose + G00014 <=> GDP + G10770 (R09319, EC 2.4.1.68). Catalysed by glycoprotein 6-alpha-L-fucosyltransferase: FucT6.
  (Gal)1 (GlcNAc)3 (LFuc)1 (Man)3 (Asn)1 => (Gal)1 (GlcNAc)2 (LFuc)1 (Man)3 (Asn)1. G13057 + H2O <=> N-Acetyl-D-glucosamine + G13058 (R09323, EC 3.2.1.52). Catalysed by hexosaminidase: 126898628, 126909230.
  (GlcNAc)3 (LFuc)1 (Man)3 (Asn)1 => (GlcNAc)3 (LFuc)2 (Man)3. GDP-L-fucose + G10770 <=> GDP + G05477 (R11318, EC 2.4.1.214). Catalysed by glycoprotein 3-alpha-L-fucosyltransferase: 126894042, 126902451.
  UDP-N-acetyl-D-glucosamine + N-Acetyl-D-glucosaminyldiphosphodolichol <=> UDP + N,N'-Chitobiosyldiphosphodolichol (R05970, EC 2.4.1.141). Catalysed by beta-1,4-N-acetylglucosaminyltransferase: Alg13 (126910531); beta-1,4-N-acetylglucosaminyltransferase: Alg14 (126900470).
  GDP-D-mannose + N,N'-Chitobiosyldiphosphodolichol <=> GDP + G00003 (R05972, EC 2.4.1.142). Catalysed by beta-1,4-mannosyltransferase: Alg1 (126903492).
  GDP-D-mannose + G00003 <=> GDP + G00004 (R05973, EC 2.4.1.132). Catalysed by alpha-1,3/alpha-1,6-mannosyltransferase: Alg2 (126900207).
  UDP-N-acetyl-D-glucosamine + G00015 <=> UDP + G00020 (R05987, EC 2.4.1.145). Catalysed by alpha-1,3-mannosylglycoprotein beta-1,4-N-acetylglucosaminyltransferase A/B: 126896902.
  G00005 + GDP-D-mannose <=> G10526 + GDP (R06127, EC 2.4.1.131). Catalysed by alpha-1,2-mannosyltransferase: Alg11 (126908491).
  G10526 + GDP-D-mannose <=> G00006 + GDP (R06128, EC 2.4.1.131). Catalysed by alpha-1,2-mannosyltransferase: Alg11.
  GDP-D-mannose + G00004 <=> GDP + G00005 (R06238, EC 2.4.1.257). Catalysed by alpha-1,3/alpha-1,6-mannosyltransferase: Alg2.
  Dolichyl phosphate D-mannose + G00006 <=> Dolichyl phosphate + G10595 (R06258, EC 2.4.1.258). Catalysed by alpha-1,3-mannosyltransferase: Alg3 (126900158).
  Dolichyl phosphate D-mannose + G10596 <=> Dolichyl phosphate + G10597 (R06260, EC 2.4.1.260). Catalysed by alpha-1,6-mannosyltransferase: Alg12 (126899734).
  Dolichyl phosphate D-mannose + G10597 <=> Dolichyl phosphate + G00007 (R06261, EC 2.4.1.261). Catalysed by alpha-1,2-mannosyltransferase: Alg9 (126905690).

## Interactions and regulation (reference wiring, genes placed by orthology)
  alpha-Man-Ib is linked to 126893756 [MAN1A_C] (relation type not given).
  alpha-Man-IIa is linked to Mgat2 (relation type not given).
  126894042 [glycoprotein 3-alpha-L-fucosyltransferase]/126902451 [glycoprotein 3-alpha-L-fucosyltransferase] is linked to 126904104 [HEXA_B]/126907005 [HEXA_B]/126908713 [HEXA_B] (relation type not given).

## Other genes on the map
  126904104: beta-hexosaminidase subunit beta-like [K12373; EC 3.2.1.52]
  126907005: chitooligosaccharidolytic beta-N-acetylglucosaminidase-like [K12373; EC 3.2.1.52]
  126908713: chitooligosaccharidolytic beta-N-acetylglucosaminidase-like isoform X1 [K12373; EC 3.2.1.52]

The pathway described above: Various types of N-glycan biosynthesis - Daktulosphaira vitifoliae (grape phylloxera)
KEGG pathway dvt00513
Class: Metabolism > Glycan biosynthesis and metabolism

## Modules complete in this genome
  N-glycosylation by oligosaccharyltransferase (M00072)
